Putrescine biosynthesis via agmatine pathway in Pseudomonas anguilliseptica

Class: Amine and polyamine biosynthesis. Proteins placed by automatic annotation (unreviewed entries).

Sub-pathway: N-carbamoylputrescine from agmatine
Step 1 of 1: agmatine deiminase (EC 3.5.3.12). Genes: aguA (SAMN05421553_2081, A0A1H4Y4E2), aguA (SAMN05421553_4412, A0A1H5HHZ4)
  agmatine + H2O = N-carbamoylputrescine + NH4(+) [RHEA:18037]
